Organism: Colobus angolensis palliatus. Proteins placed by automatic annotation (unreviewed entries).

Sub-pathway: (R)-mevalonate from acetyl-CoA
Step 2 of 3: hydroxymethylglutaryl-CoA synthase (EC 2.3.3.10). Genes: ENSCANG00000037006.1 (A0A2K5JEG4), ENSCANG00000040079.1 (A0A2K5JVD6)
  acetoacetyl-CoA + acetyl-CoA + H2O = (3S)-3-hydroxy-3-methylglutaryl-CoA + CoA + H(+) [RHEA:10188]
Step 3 of 3: hydroxymethylglutaryl-CoA reductase (NADPH) (EC 1.1.1.34). Genes: ENSCANG00000043418.1 (A0A2K5KEH5)
  (R)-mevalonate + 2 NADP(+) + CoA = (3S)-3-hydroxy-3-methylglutaryl-CoA + 2 NADPH + 2 H(+) [RHEA:15989]

Pathway: (R)-mevalonate biosynthesis (metabolic intermediate biosynthesis) in Colobus angolensis palliatus.
